Glycerolipid metabolism in Serratia plymuthica (strain AS9)
Subsystem of Path2Models BMID000000141163, a genome-scale metabolic model of Serratia plymuthica (strain AS9). It holds 12 reactions and 13 genes.
The model assigns no subsystems; reactions are grouped by the KEGG pathway of their KEGG reaction, so a group may be only a fragment of its pathway. Arrows are two-way because the pipeline did not curate directions.

reaction | equation | compartment | EC | gene rule | PMID
MNXR2756_i: ATP:(R)-glycerate 3-phosphotransferase | H(+) + 3-phospho-D-glycerate + ADP <-> D-glycerate + ATP | intracellular | 2.7.1.31 | SERAS9_RS05465 [SerAS9_1070] | -
MNXR1537_i: ATP:glycerone phosphotransferase | H(+) + ADP + glycerone phosphate <-> ATP + glycerone | intracellular | 2.7.1.29 | dhaL [SerAS9_4386] or dhaK [SerAS9_4387] | -
MNXR2755_i: glycerol:NAD+ 2-oxidoreductase | H(+) + NADH(2-) + glycerone <-> NAD(+) + alditol | intracellular | 1.1.1.1, 1.1.1.14, 1.1.1.287, 1.1.1.6, 1.1.99.22 | SERAS9_RS21915 [SerAS9_4388] | -
MNXR2771_i: ATP:glycerol 3-phosphotransferase | H(+) + sn-glycerol 3-phosphate(2-) + ADP <-> ATP + alditol | intracellular | 2.7.1.30 | glpK [SerAS9_4894] | -
MNXR6857_i: glycerol:NADP+ 2-oxidoreductase (glycerone-forming) | H(+) + glycerone + NADPH <-> NADP(+) + alditol | intracellular | 1.1.1.-, 1.1.1.156 | SERAS9_RS21915 [SerAS9_4388] | -
MNXR2452_i: sn-glycerol-3-phosphate phosphohydrolase | H2O + sn-glycerol 3-phosphate(2-) <-> alditol + phosphate | intracellular | 3.1.3.21 | glpK [SerAS9_4894] | -
MNXR36039_i: Digalactosyl-diacylglycerol galactohydrolase | 3-[alpha-D-galactosyl-(1->6)-beta-D-galactosyl]-1,2-diacyl-sn-glycerol + H2O <-> D-galactopyranose + 1,2-diacyl-3-beta-D-galactosyl-sn-glycerol | intracellular | 3.2.1.22 | SERAS9_RS12615 [SerAS9_2517] or melA [SerAS9_3177] | -
MNXR7806_i: acyl-CoA:1-acyl-sn-glycerol-3-phosphate 2-O-acyltransferase | a 1,2-diacylglycerol-3-phosphate + CoA <-> 1-acyl-sn-glycerol 3-phosphate + acyl-CoA | intracellular | 2.3.1.51 | SERAS9_RS21840 [SerAS9_4373] | -
MNXR6027_i: acyl-CoA:sn-glycerol-3-phosphate 1-O-acyltransferase | CoA + 1-acyl-sn-glycerol 3-phosphate <-> acyl-CoA + sn-glycerol 3-phosphate(2-) | intracellular | 2.3.1.15 | plsX [SerAS9_1848] or plsY [SerAS9_4404] or plsB [SerAS9_4566] | -
MNXR59776_i: Phosphatidylglycerol:membrane-derived-oligosaccharide-D-glucose glycerophosphotransferase | Diglucosyl-diacylglycerol + sn-glycerol 3-phosphate(2-) <-> Glycerophosphoglycoglycerolipid + 1,2-diacyl-sn-glycerol | intracellular | 2.7.8.20 | opgB [SerAS9_3214] | -
MNXR1417_i: ATP:1,2-diacylglycerol 3-phosphotransferase | H(+) + a 1,2-diacylglycerol-3-phosphate + ADP <-> ATP + 1,2-diacyl-sn-glycerol | intracellular | 2.7.1.107 | SERAS9_RS22805 [SerAS9_4565] | -
MNXR4097_i: 1,2-diacyl-sn-glycerol 3-phosphate phosphohydrolase | 1,2-diacyl-sn-glycerol + phosphate <-> a 1,2-diacylglycerol-3-phosphate + H2O | intracellular | 3.1.3.4, 3.1.3.81 | SERAS9_RS22805 [SerAS9_4565] | -

Genes: SERAS9_RS05465, SERAS9_RS21840, plsX, plsY, plsB, dhaL, dhaK, glpK, SERAS9_RS21915, SERAS9_RS12615, melA, opgB, SERAS9_RS22805